Organism: Pongo abelii. Proteins placed by automatic annotation (unreviewed entries).

Sub-pathway: L-glutamate from L-proline
Step 2 of 2: L-glutamate gamma-semialdehyde dehydrogenase (EC 1.2.1.88). Genes: DKFZp469G0319 (Q5R9X7), ALDH4A1 (A0A2J8T2A6)
  L-glutamate 5-semialdehyde + NAD(+) + H2O = L-glutamate + NADH + 2 H(+) [RHEA:30235]

Pathway: L-proline degradation into L-glutamate (amino-acid degradation) in Pongo abelii.
